Menaquinone biosynthesis in Neisseria musculi

Class: Quinol/quinone metabolism. Proteins placed by automatic annotation (unreviewed entries).

Sub-pathway: menaquinol from 1,4-dihydroxy-2-naphthoate
Step 1 of 2: 1,4-dihydroxy-2-naphthoate polyprenyltransferase (EC 2.5.1.74). Genes: menA (H7A79_2581, A0A7H1MC44)
  an all-trans-polyprenyl diphosphate + 1,4-dihydroxy-2-naphthoate + H(+) = a 2-demethylmenaquinol + CO2 + diphosphate [RHEA:26478]
Step 2 of 2: demethylmenaquinone methyltransferase (EC 2.1.1.163); 2-methoxy-6-polyprenyl-1,4-benzoquinol methylase (EC 2.1.1.201). Genes: ubiE (H7A79_0933, A0A7H1M9J5)
  a 2-demethylmenaquinol + S-adenosyl-L-methionine = a menaquinol + S-adenosyl-L-homocysteine + H(+) [RHEA:42640]
  a 2-methoxy-6-(all-trans-polyprenyl)benzene-1,4-diol + S-adenosyl-L-methionine = a 5-methoxy-2-methyl-3-(all-trans-polyprenyl)benzene-1,4-diol + S-adenosyl-L-homocysteine + H(+) [RHEA:28286]
